L-lysine biosynthesis via DAP pathway in Cytobacillus depressus

Class: Amino-acid biosynthesis. Proteins placed by automatic annotation (unreviewed entries).

Sub-pathway: (S)-tetrahydrodipicolinate from L-aspartate
Step 1 of 4: aspartate kinase (EC 2.7.2.4). Genes: F7731_18715 (A0A6L3V0N2), dapG (F7731_08125, A0A6L3V9T5), F7731_04250 (A0A6L3VBH7)
  L-aspartate + ATP = 4-phospho-L-aspartate + ADP [RHEA:23776]
Step 2 of 4: aspartate-semialdehyde dehydrogenase (EC 1.2.1.11). Genes: asd (F7731_08120, A0A6L3V818)
  L-aspartate 4-semialdehyde + phosphate + NADP(+) = 4-phospho-L-aspartate + NADPH + H(+) [RHEA:24284]
Step 3 of 4: 4-hydroxy-tetrahydrodipicolinate synthase (EC 4.3.3.7). Genes: dapA (F7731_25820, A0A6L3UW47), dapA (F7731_12880, A0A6L3V3L9), dapA (F7731_16365, A0A6L3V4I8), dapA (F7731_08130, A0A6L3V9Z8)
  L-aspartate 4-semialdehyde + pyruvate = (2S,4S)-4-hydroxy-2,3,4,5-tetrahydrodipicolinate + H2O + H(+) [RHEA:34171]
Step 4 of 4: 4-hydroxy-tetrahydrodipicolinate reductase (EC 1.17.1.8). Genes: dapB (F7731_01700, A0A6L3VFA0)
  (S)-2,3,4,5-tetrahydrodipicolinate + NAD(+) + H2O = (2S,4S)-4-hydroxy-2,3,4,5-tetrahydrodipicolinate + NADH + H(+) [RHEA:35323]
  (S)-2,3,4,5-tetrahydrodipicolinate + NADP(+) + H2O = (2S,4S)-4-hydroxy-2,3,4,5-tetrahydrodipicolinate + NADPH + H(+) [RHEA:35331]

Sub-pathway: DL-2,6-diaminopimelate from (S)-tetrahydrodipicolinate
Step 1 of 1: diaminopimelate dehydrogenase (EC 1.4.1.16). Genes: F7731_25285 (A0A6L3UWT9)
  meso-2,6-diaminopimelate + NADP(+) + H2O = (S)-2-amino-6-oxoheptanedioate + NH4(+) + NADPH + H(+) [RHEA:13561]

Sub-pathway: L-lysine from DL-2,6-diaminopimelate
Step 1 of 1: diaminopimelate decarboxylase (EC 4.1.1.20). Genes: lysA (F7731_02090, A0A6L3V9M6)
  meso-2,6-diaminopimelate + H(+) = L-lysine + CO2 [RHEA:15101]

Sub-pathway: LL-2,6-diaminopimelate from (S)-tetrahydrodipicolinate (succinylase route)
Step 3 of 3: succinyl-diaminopimelate desuccinylase (EC 3.5.1.18). Genes: F7731_17130 (A0A6L3V261)
  N-succinyl-(2S,6S)-2,6-diaminopimelate + H2O = (2S,6S)-2,6-diaminopimelate + succinate [RHEA:22608]
